Streptomycin biosynthesis in Serratia sp. AS12
Subsystem of Path2Models BMID000000141350, a genome-scale metabolic model of Serratia sp. AS12. It holds 9 reactions and 16 genes.
The model assigns no subsystems; reactions are grouped by the KEGG pathway of their KEGG reaction, so a group may be only a fragment of its pathway. Arrows are two-way because the pipeline did not curate directions.

1. ATP:D-glucose 6-phosphotransferase, EC 2.7.1.1, 2.7.1.2
   H(+) + beta-D-glucose 6-phosphate(2-) + ADP ⇌ ATP + D-glucopyranose  (intracellular)
   Genes: SerAS12_3601

2. dTDP-6-deoxy-L-talose:NADP+ 4-oxidoreductase, EC 1.1.1.133, 1.1.1.134
   H(+) + dTDP-4-dehydro-6-deoxy-L-mannose(2-) + NADPH ⇌ NADP(+) + dTDP-6-deoxy-beta-L-mannose  (intracellular)
   Genes: SerAS12_1573 or MetaCyc_GH4I_1626_MONOMER

3. dTDP-4-dehydro-6-deoxy-D-glucose 3,5-epimerase, EC 5.1.3.13
   dTDP-4-dehydro-6-deoxy-L-mannose(2-) ⇌ dTDP-4-dehydro-6-deoxy-alpha-D-glucose  (intracellular)
   Genes: SerAS12_1572 or MetaCyc_GH4I_1625_MONOMER

4. dTDPglucose 4,6-hydro-lyase, EC 4.2.1.46
   H2O + dTDP-4-dehydro-6-deoxy-alpha-D-glucose ⇌ dTDP-alpha-D-glucose  (intracellular)
   Genes: SerAS12_0127 or MetaCyc_GH4I_129_MONOMER

5. dTTP:alpha-D-glucose-1-phosphate thymidylyltransferase, EC 2.7.7.24, 2.7.7.33
   H(+) + diphosphate(3-) + dTDP-alpha-D-glucose ⇌ H(+) + dTTP(3-) + alpha-D-glucose 1-phosphate(2-)  (intracellular)
   Genes: SerAS12_0128 or MetaCyc_GH4I_130_MONOMER

6. alpha-D-Glucose 1-phosphate 1,6-phosphomutase, EC 5.4.2.2, 5.4.2.5
   beta-D-glucose 6-phosphate(2-) ⇌ alpha-D-glucose 1-phosphate(2-)  (intracellular)
   Genes: SerAS12_1214

7. myo-Inositol:NAD+ 2-oxidoreductase, EC 1.1.1.18
   H(+) + NADH(2-) + 2,4,6/3,5-pentahydroxycyclohexanone ⇌ myo-inositol + NAD(+)  (intracellular)
   Genes: SerAS12_2366 or SerAS12_4751

8. 1D-myo-Inositol 3-phosphate phosphohydrolase, EC 3.1.3.25
   H2O + 1D-myo-inositol 3-phosphate(2-) ⇌ myo-inositol + phosphate  (intracellular)
   Genes: SerAS12_3205 or SerAS12_3835 or MetaCyc_GH4I_3274_MONOMER or MetaCyc_GH4I_3917_MONOMER

9. 1D-myo-inositol-3-phosphate lyase (isomerizing), EC 5.5.1.4
   beta-D-glucose 6-phosphate(2-) ⇌ 1D-myo-inositol 3-phosphate(2-)  (intracellular)

Genes: SerAS12_3601, SerAS12_3205, SerAS12_3835, MetaCyc_GH4I_3274_MONOMER, MetaCyc_GH4I_3917_MONOMER, SerAS12_1573, MetaCyc_GH4I_1626_MONOMER, SerAS12_1572, MetaCyc_GH4I_1625_MONOMER, SerAS12_0127, MetaCyc_GH4I_129_MONOMER, SerAS12_0128, MetaCyc_GH4I_130_MONOMER, SerAS12_1214, SerAS12_2366, SerAS12_4751